Glycerolipid metabolism - Psychrobacillus sp. AK 1817
KEGG pathway psyh00561
Organism: Psychrobacillus sp. AK 1817 (Prokaryotes > Bacteria > Bacilli > Psychrobacillus)
Projected from a reference pathway through KEGG orthologs, so not all of it need apply to this organism.
Class: Metabolism > Lipid metabolism

## Reactions
* 1-Acyl-sn-glycerol 3-phosphate => Phosphatidate. Phosphatidate + CoA <=> 1-Acyl-sn-glycerol 3-phosphate + Acyl-CoA (R02241, EC 2.3.1.51). Catalysed by 1-acyl-sn-glycerol-3-phosphate acyltransferase: D0S48_02190, D0S48_03045, D0S48_03735.
* Glycerol => sn-Glycerol 3-phosphate. ATP + Glycerol <=> ADP + sn-Glycerol 3-phosphate (R00847, EC 2.7.1.30). Catalysed by glycerol kinase: glpK (D0S48_04305).
* Acyl phosphate + sn-Glycerol 3-phosphate => 1-Acyl-sn-glycerol 3-phosphate. Acyl phosphate + sn-Glycerol 3-phosphate <=> 1-Acyl-sn-glycerol 3-phosphate + Orthophosphate (R12241, EC 2.3.1.275). Catalysed by acyl phosphate:glycerol-3-phosphate acyltransferase: plsY (D0S48_02420), D0S48_09645, D0S48_11310.
* 1,2-Diacyl-sn-glycerol => Phosphatidate. ATP + 1,2-Diacyl-sn-glycerol <=> ADP + Phosphatidate (R02240, EC 2.7.1.107). Catalysed by diacylglycerol kinase (ATP): D0S48_16340.
* Diglucosyldiacylglycerol => Glycerophosphoglycoglycerolipid. Phosphatidylglycerol + Diglucosyldiacylglycerol <=> 1,2-Diacyl-sn-glycerol + Glycerophosphoglycoglycerolipid (R05081, EC 2.7.8.20). Catalysed by lipoteichoic acid synthase: D0S48_00990, D0S48_19305.
* alpha-Kojibiosyldiacylglycerol => Glycerophosphoglycoglycerolipid. Phosphatidylglycerol + alpha-Kojibiosyldiacylglycerol <=> 1,2-Diacyl-sn-glycerol + Glycerophosphoglycoglycerolipid (R10849, EC 2.7.8.20). Catalysed by lipoteichoic acid synthase: D0S48_00990, D0S48_19305.
* D-Glyceraldehyde <=> D-Glycerate. D-Glyceraldehyde + NAD+ + H2O <=> D-Glycerate + NADH + H+ (R01752, EC 1.2.1.3). Catalysed by aldehyde dehydrogenase (NAD+): D0S48_01800, D0S48_06620, D0S48_07765.
* D-Glycerate => 2-Phospho-D-glycerate. D-Glycerate + ATP <=> 2-Phospho-D-glycerate + ADP (R08572, EC 2.7.1.165). Catalysed by glycerate 2-kinase: D0S48_07540.
* Acyl-[acyl-carrier protein] => Acyl phosphate. Acyl-[acyl-carrier protein] + Orthophosphate <=> Acyl phosphate + Acyl-carrier protein (R12240, EC 2.3.1.274). Catalysed by phosphate acyltransferase: plsX (D0S48_05645).
